Galactose metabolism in Subtercola vilae

Class: Carbohydrate metabolism. Proteins placed by automatic annotation (unreviewed entries).

Member: UDP-glucose--hexose-1-phosphate uridylyltransferase (EC 2.7.7.12). Genes: galT (D4765_02065, A0A4T2C854)
  alpha-D-galactose 1-phosphate + UDP-alpha-D-glucose = alpha-D-glucose 1-phosphate + UDP-alpha-D-galactose [RHEA:13989]
Member: UDP-glucose 4-epimerase (EC 5.1.3.2). Genes: galE (D4765_02080, A0A4T2C7D8)
  UDP-alpha-D-glucose = UDP-alpha-D-galactose [RHEA:22168]
